7,8-dihydroneopterin triphosphate biosynthesis in Ibidorhyncha struthersii

Class: Cofactor biosynthesis. Proteins placed by automatic annotation (unreviewed entries).

Sub-pathway: 7,8-dihydroneopterin triphosphate from GTP
Step 1 of 1: GTP cyclohydrolase I (EC 3.5.4.16). Genes: Gch1 (IBISTR_R13076, A0A7K7U4P9)
  GTP + H2O = 7,8-dihydroneopterin 3'-triphosphate + formate + H(+) [RHEA:17473]
